One subsystem of Path2Models BMID000000140652, a genome-scale metabolic model of Dickeya zeae (strain Ech1591): 20 reactions and 32 genes.
The model assigns no subsystems; reactions are grouped by the KEGG pathway of their KEGG reaction, so a group may be only a fragment of its pathway. Arrows are two-way because the pipeline did not curate directions.

- H(+) + 6-O-phosphono-D-glucono-1,5-lactone + NADPH <=> NADP(+) + beta-D-glucose 6-phosphate(2-) in the intracellular. D-glucose-6-phosphate:NADP+ 1-oxidoreductase (EC 1.1.1.49), encoded by zwf [Dd1591_2244] or MetaCyc_GJ85_2298_MONOMER. KEGG R00835, R02736.
- CO(2) + D-ribulose 5-phosphate(2-) + NADPH <=> 6-phosphonatooxy-D-gluconate + NADP(+) in the intracellular. 6-phospho-D-gluconate:NADP+ 2-oxidoreductase (decarboxylating) (EC 1.1.1.-, 1.1.1.44), encoded by gndA [Dd1591_2847] or MetaCyc_GJ85_2906_MONOMER. KEGG R01528.
- CO(2) + 2-oxoglutarate + NADPH <=> NADP(+) + isocitrate(3-) in the intracellular. Isocitrate:NADP+ oxidoreductase (decarboxylating) (EC 1.1.1.42), encoded by icd [Dd1591_1945]. KEGG R00267.
- H(+) + glutathione disulfide(2-) + NADPH <=> NADP(+) + 2 glutathione in the intracellular. glutathione:NADP+ oxidoreductase (EC 1.6.4.2, 1.8.1.7), encoded by gorA [Dd1591_0014] or MetaCyc_GJ85_14_MONOMER. KEGG R00115.
- hydrogen peroxide + 2 glutathione <=> glutathione disulfide(2-) + 2 H2O in the intracellular. glutathione:hydrogen-peroxide oxidoreductase (EC 1.11.1.9), encoded by DD1591_RS08295 [Dd1591_1655] or DD1591_RS12220 [Dd1591_2454]. KEGG R00274.
- H(+) + glutathione + ADP + phosphate <=> glycine + ATP + L-gamma-glutamyl-L-cysteinate(1-) in the intracellular. gamma-L-glutamyl-L-cysteine:glycine ligase (ADP-forming) (EC 6.3.2.3), encoded by gshB [Dd1591_0502] or MetaCyc_GJ85_521_MONOMER. KEGG R00497.
- H(+) + L-gamma-glutamyl-L-cysteinate(1-) + ADP + phosphate <=> ATP + L-cysteine zwitterion + L-glutamate in the intracellular. L-glutamate:L-cysteine gamma-ligase (ADP-forming) (EC 6.3.2.2), encoded by gshA [Dd1591_0987] or MetaCyc_GJ85_1017_MONOMER. KEGG R00894.
- H2O + L-cysteinylglycine <=> glycine + L-cysteine zwitterion in the intracellular. L-cysteinylglycine dipeptidase (EC 3.4.11.1, 3.4.11.2, 3.4.11.23, 3.4.13.-, 3.4.13.18, 3.4.13.3), encoded by pepN [Dd1591_1669] or pepA [Dd1591_3720] or pepB [Dd1591_1111] or pepD [Dd1591_0895] or MetaCyc_GJ85_1153_MONOMER. KEGG R00899.
- H2O + R-S-Cysteinylglycine <=> S-alkyl-L-cysteine + glycine in the intracellular. R04951 (EC 3.4.11.1, 3.4.11.2, 3.4.11.23, 3.4.13.-), encoded by pepN [Dd1591_1669] or pepA [Dd1591_3720] or pepB [Dd1591_1111] or pepD [Dd1591_0895]. KEGG R04951.
- H2O + R-S-Glutathione <=> H(+) + R-S-Cysteinylglycine + L-glutamate in the intracellular. (5-Glutamyl)-peptide:amino-acid 5-glutamyltransferase (EC 2.3.2.2), encoded by DD1591_RS04390 [Dd1591_0875] or ggt [Dd1591_1456]. KEGG R03916.
- H2O + glutathione <=> L-cysteinylglycine + L-glutamate in the intracellular. glutathione gamma-glutamylaminopeptidase (EC 2.3.2.2, 3.4.11.4, 3.4.19.13), encoded by DD1591_RS04390 [Dd1591_0875] or ggt [Dd1591_1456]. KEGG R00494.
- H(+) + an L-amino acid + glutathione <=> 5-L-glutamyl amino acid + L-cysteinylglycine in the intracellular. glutathione:L-amino-acid 5-glutamyltransferase (EC 2.3.2.2), encoded by DD1591_RS04390 [Dd1591_0875] or ggt [Dd1591_1456] or MetaCyc_GJ85_900_MONOMER or MetaCyc_GJ85_1501_MONOMER. KEGG R01262.
- H(+) + an L-amino acid + 5-oxo-L-prolinate <=> 5-L-glutamyl amino acid in the intracellular. (5-L-Glutamyl)-L-amino-acid 5-glutamyltransferase (cyclizing) (EC 2.3.2.4), no gene assigned. KEGG R03749.
- 2 H2O + ATP + 5-oxo-L-prolinate <=> H(+) + ADP + L-glutamate + phosphate in the intracellular. 5-oxo-L-proline amidohydrolase (ATP-hydrolysing) (EC 3.5.2.9), no gene assigned. KEGG R00251.
- hexyl group + R-S-Glutathione <=> glutathione + RX in the intracellular. RX:glutathione R-transferase (EC 2.5.1.18), encoded by yfcG [Dd1591_1381] or gstA [Dd1591_1729] or DD1591_RS09355 [Dd1591_1873] or DD1591_RS12205 [Dd1591_2451] or DD1591_RS12445 [Dd1591_2500]. KEGG R03522.
- H(+) + glutathionylspermidinium(2+) + ADP + phosphate <=> spermidine(3+) + ATP + glutathione in the intracellular. gamma-L-glutamyl-L-cysteinyl-glycine:spermidine ligase (ADP-forming) (EC 6.3.1.8, 6.3.1.9), encoded by MetaCyc_GJ85_3861_MONOMER. KEGG R01917.
- H(+) + spermidine(3+) + 5'-S-methyl-5'-thioadenosine <=> putrescine + S-adenosylmethioninaminium in the intracellular. S-adenosylmethioninamine:putrescine 3-aminopropyltransferase (EC 2.5.1.16), encoded by speE [Dd1591_1016] or MetaCyc_GJ85_1052_MONOMER. KEGG R01920.
- H(+) + 5'-S-methyl-5'-thioadenosine + spermine(4+) <=> spermidine(3+) + S-adenosylmethioninaminium in the intracellular. S-adenosylmethioninamine:spermidine 3-aminopropyltransferase (EC 2.5.1.16, 2.5.1.22), encoded by speE [Dd1591_1016] or MetaCyc_GJ85_1052_MONOMER. KEGG R02869.
- H(+) + 5'-S-methyl-5'-thioadenosine + aminopropylcadaverine <=> S-adenosylmethioninaminium + cadaverine in the intracellular. S-adenosylmethioninamine:cadaverine 3-aminopropyltransferase (EC 2.5.1.16), encoded by speE [Dd1591_1016]. KEGG R08359.
- H(+) + L-ornithinium(1+) <=> putrescine + CO(2) in the intracellular. L-ornithine carboxy-lyase (putrescine-forming) (EC 4.1.1.17), encoded by DD1591_RS15995 [Dd1591_3210] or MetaCyc_GJ85_3280_MONOMER. KEGG R00670.

Subsystem: Glutathione metabolism